Path2Models BMID000000141145: Pantothenate and CoA biosynthesis
Organism: Tetrahymena thermophila (strain SB210)
10 reactions and 8 genes.
The model assigns no subsystems; reactions are grouped by the KEGG pathway of their KEGG reaction, so a group may be only a fragment of its pathway. Arrows are two-way because the pipeline did not curate directions.

1. 5,6-Dihydrouracil:NADP+ oxidoreductase, EC 1.3.1.1, 1.3.1.2
   H(+) + uracil + NADPH <-> NADP(+) + 5,6-dihydrouracil  (intracellular)
   Genes: TTHERM_01250100
   KEGG R00978

2. 5,6-Dihydrouracil:NAD+ oxidoreductase, EC 1.3.1.1
   H(+) + NADH(2-) + uracil <-> 5,6-dihydrouracil + NAD(+)  (intracellular)
   Genes: TTHERM_01250100
   KEGG R00977

3. N-Carbamoyl-beta-alanine amidohydrolase, EC 3.5.1.6
   2 H(+) + H2O + N-carbamoyl-beta-alaninate <-> CO(2) + beta-alanine zwitterion + NH4(+)  (intracellular)
   Genes: TTHERM_00400750
   KEGG R00905

4. L-aspartate 1-carboxy-lyase (beta-alanine-forming), EC 4.1.1.11, 4.1.1.15
   H(+) + L-aspartate(1-) <-> CO(2) + beta-alanine zwitterion  (intracellular)
   Genes: TTHERM_00289080
   KEGG R00489

5. N-[(R)-4'-Phosphopantothenoyl]-L-cysteine carboxy-lyase, EC 4.1.1.36
   H(+) + N-[(R)-4-phosphonatopantothenoyl]-L-cysteinate <-> CO(2) + D-pantetheine 4'-phosphate  (intracellular)
   Genes: TTHERM_00266620
   KEGG R03269

6. L-Valine:2-oxoglutarate aminotransferase, EC 2.6.1.42, 2.6.1.6
   3-methyl-2-oxobutanoate + L-glutamate <-> L-valine zwitterion + 2-oxoglutarate  (intracellular)
   Genes: TTHERM_00765280
   KEGG R01214

7. ATP:dephospho-CoA 3'-phosphotransferase, EC 2.7.1.24
   H(+) + CoA + ADP <-> ATP + 3'-dephospho-CoA(2-)  (intracellular)
   Genes: TTHERM_00523030
   KEGG R00130

8. CoA:apo-[acyl-carrier-protein] pantetheinephosphotransferase, EC 2.7.8.-, 2.7.8.7
   CoA + apo-[acyl-carrier protein] <-> adenosine 3',5'-bisphosphate + holo-[acyl-carrier protein]  (intracellular)
   Genes: TTHERM_00485960
   KEGG R01625

9. (R)-4'-Phosphopantothenate:L-cysteine ligase, EC 6.3.2.5
   H(+) + diphosphate(3-) + AMP + N-[(R)-4-phosphonatopantothenoyl]-L-cysteinate <-> ATP + (R)-4'-phosphopantothenate + L-cysteine zwitterion  (intracellular)
   Genes: TTHERM_01309090
   KEGG R04230

10. (R)-4'-Phosphopantothenate:L-cysteine ligase, EC 6.3.2.5
   (R)-4'-phosphopantothenate + L-cysteine zwitterion + CTP(3-) <-> H(+) + diphosphate(3-) + CMP + N-[(R)-4-phosphonatopantothenoyl]-L-cysteinate  (intracellular)
   Genes: TTHERM_01309090
   KEGG R04231

Genes: TTHERM_01250100, TTHERM_00400750, TTHERM_00765280, TTHERM_00289080, TTHERM_00523030, TTHERM_00485960, TTHERM_00266620, TTHERM_01309090